Pathway: Glycine, serine and threonine metabolism - Staphylococcus felis
KEGG pathway sfq00260
Organism: Staphylococcus felis (Prokaryotes > Bacteria > Bacilli > Staphylococcus)
Derived from the reference map by orthology, which does not show that the pathway is active here.
Only part of this genome's gene assignments is listed here.
Class: Metabolism > Amino acid metabolism

Serine is derived from 3-phospho-D-glycerate, an intermediate of glycolysis, and glycine is derived from serine. Threonine is an essential amino acid, which animals cannot synthesize. In bacteria and plants, threonine is derived from aspartate.

Threonine biosynthesis, aspartate => homoserine => threonine (module M00018, complete in this genome):
1) L-Aspartate => 4-Phospho-L-aspartate. ATP + L-Aspartate <=> ADP + 4-Phospho-L-aspartate (R00480, EC 2.7.2.4). Catalysed by aspartate kinase: C7J90_08410.
2) 4-Phospho-L-aspartate => L-Aspartate 4-semialdehyde. L-Aspartate 4-semialdehyde + Orthophosphate + NADP+ <=> 4-Phospho-L-aspartate + NADPH + H+ (R02291, EC 1.2.1.11). Catalysed by aspartate-semialdehyde dehydrogenase: C7J90_08635.
3) L-Aspartate 4-semialdehyde <=> L-Homoserine. L-Homoserine + NAD+ <=> L-Aspartate 4-semialdehyde + NADH + H+ (R01773, EC 1.1.1.3). Catalysed by homoserine dehydrogenase: C7J90_08415. Alternatively: L-Homoserine + NADP+ <=> L-Aspartate 4-semialdehyde + NADPH + H+ (R01775, EC 1.1.1.3). Catalysed by homoserine dehydrogenase: C7J90_08415.
4) L-Homoserine => O-Phospho-L-homoserine. ATP + L-Homoserine <=> ADP + O-Phospho-L-homoserine (R01771, EC 2.7.1.39). Catalysed by homoserine kinase: C7J90_08425.
5) O-Phospho-L-homoserine => L-Threonine. O-Phospho-L-homoserine + H2O <=> L-Threonine + Orthophosphate (R01466, EC 4.2.3.1). Catalysed by threonine synthase: C7J90_08420.

Betaine biosynthesis, choline => betaine (module M00555, complete in this genome):
1) Choline => Betaine aldehyde. Choline + Acceptor <=> Betaine aldehyde + Reduced acceptor (R01025, EC 1.1.99.1). Catalysed by choline dehydrogenase: betA (C7J90_04250).
2) Betaine aldehyde => Betaine. Betaine aldehyde + NAD+ + H2O <=> Betaine + NADH + 2 H+ (R02565, EC 1.2.1.8). Catalysed by betaine-aldehyde dehydrogenase: betB (C7J90_04245). Alternatively: Betaine aldehyde + NADP+ + H2O <=> Betaine + NADPH + 2 H+ (R02566, EC 1.2.1.8). Catalysed by betaine-aldehyde dehydrogenase: betB.

Glycine cleavage system (module M00621, complete in this genome):
1) Glycine + Lipoylprotein <=> [Protein]-S8-aminomethyldihydrolipoyllysine + CO2 (R03425, EC 1.4.4.2). Catalysed by glycine cleavage system P protein (glycine dehydrogenase) subunit 1: C7J90_09230; glycine cleavage system P protein (glycine dehydrogenase) subunit 2: C7J90_09225.
2) [Protein]-S8-aminomethyldihydrolipoyllysine + Tetrahydrofolate <=> Dihydrolipoylprotein + 5,10-Methylenetetrahydrofolate + Ammonia (R04125, EC 2.1.2.10). Catalysed by glycine cleavage system T protein (aminomethyltransferase): gcvT (C7J90_09235).
3) Dihydrolipoylprotein => Lipoylprotein. Dihydrolipoylprotein + NAD+ <=> Lipoylprotein + NADH + H+ (R03815, EC 1.8.1.4). Catalysed by dihydrolipoyl dehydrogenase: lpdA (C7J90_07300), lpdA (C7J90_09140).
4) From the substrate of step 2: Glycine + Tetrahydrofolate => Ammonia + 5,10-Methylenetetrahydrofolate. Glycine + Tetrahydrofolate + NAD+ <=> 5,10-Methylenetetrahydrofolate + Ammonia + CO2 + NADH + H+ (R01221, EC 1.4.1.27). Catalysed by glycine cleavage system P protein (glycine dehydrogenase) subunit 1: C7J90_09230; glycine cleavage system P protein (glycine dehydrogenase) subunit 2: C7J90_09225; dihydrolipoyl dehydrogenase: lpdA; glycine cleavage system T protein (aminomethyltransferase): gcvT; glycine cleavage system H protein: gcvH (C7J90_06255).

Further reactions:
Glycine <=> L-Serine. 5,10-Methylenetetrahydrofolate + Glycine + H2O <=> Tetrahydrofolate + L-Serine (R00945, EC 2.1.2.1). Catalysed by glycine hydroxymethyltransferase: C7J90_00240.
L-Serine => Pyruvate. L-Serine <=> Pyruvate + Ammonia (R00220, EC 4.3.1.17, 4.3.1.19). Catalysed by L-serine dehydratase: sdaAA (C7J90_04975), sdaAB (C7J90_04980), sdaAB (C7J90_07910), sdaAA (C7J90_07915); threonine dehydratase: C7J90_11820.
3-Phospho-D-glycerate <=> 3-Phosphonooxypyruvate. 3-Phospho-D-glycerate + NAD+ <=> 3-Phosphonooxypyruvate + NADH + H+ (R01513, EC 1.1.1.95). Catalysed by D-3-phosphoglycerate dehydrogenase / 2-oxoglutarate reductase: C7J90_10160.
L-Cystathionine <=> L-Cysteine. L-Cystathionine + H2O <=> L-Cysteine + Ammonia + 2-Oxobutanoate (R01001, EC 4.4.1.1). Catalysed by cystathionine gamma-lyase / homocysteine desulfhydrase: C7J90_02460.
Glycine <=> L-2-Amino-3-oxobutanoic acid. Acetyl-CoA + Glycine <=> CoA + L-2-Amino-3-oxobutanoic acid (R00371, EC 2.3.1.29). Catalysed by glycine C-acetyltransferase: C7J90_01885.
L-Threonine => 2-Oxobutanoate. L-Threonine <=> 2-Oxobutanoate + Ammonia (R00996, EC 4.3.1.19). Catalysed by threonine dehydratase: C7J90_11820.
L-Serine => L-Tryptophan. L-Serine + Indoleglycerol phosphate <=> L-Tryptophan + D-Glyceraldehyde 3-phosphate + H2O (R02722, EC 4.2.1.20). Catalysed by tryptophan synthase alpha chain: C7J90_04800; tryptophan synthase beta chain: C7J90_04795.
D-Glycerate => 2-Phospho-D-glycerate. D-Glycerate + ATP <=> 2-Phospho-D-glycerate + ADP (R08572, EC 2.7.1.165). Catalysed by glycerate 2-kinase: C7J90_01025, C7J90_04895.
2-Phospho-D-glycerate <=> 3-Phospho-D-glycerate (R01518, EC 5.4.2.11, 5.4.2.12). Catalysed by 2,3-bisphosphoglycerate-dependent phosphoglycerate mutase: gpmA (C7J90_04150); 2,3-bisphosphoglycerate-independent phosphoglycerate mutase: C7J90_00740.

Modules complete in this genome:
Threonine biosynthesis, aspartate => homoserine => threonine (M00018)
Betaine biosynthesis, choline => betaine (M00555)
Glycine cleavage system (M00621)
